# Cell wall organisation > cellulose > cellulose-hemicellulose network assembly > regulatory protein (CTL)

Organism: Beta vulgaris
Source: MapMan bin assignment (PLAZA 5.0)

Genes assigned to this bin (1):
- EL10Ac5g11615

Identifier: 21.1.2.1
Parent bin: Cell wall organisation > cellulose > cellulose-hemicellulose network assembly
